Oxidative phosphorylation - Pseudomonas promysalinigenes
KEGG pathway pprg00190
Organism: Pseudomonas promysalinigenes (Prokaryotes > Bacteria > other Gammaproteobacteria > Pseudomonas)
Genes are placed on KEGG's reference pathway by orthology. The organism may not use every step.
Only part of this genome's gene assignments is listed here.
Class: Metabolism > Energy metabolism

[Reactions]
Succinate + Quinone => Fumarate + Hydroquinone. Quinone + Succinate <=> Hydroquinone + Fumarate (R02164, EC 1.3.5.1). Catalysed by succinate dehydrogenase flavoprotein subunit: sdhA (HU725_015125); succinate dehydrogenase cytochrome b subunit: sdhC (HU725_015135); succinate dehydrogenase membrane anchor subunit: sdhD (HU725_015130).
Ubiquinone + NADH + H+ => Ubiquinol + NAD+. Ubiquinone + NADH + H+ + 4 H+ <=> Ubiquinol + NAD+ + 4 H+ (R11945, EC 7.1.1.2). Catalysed by NADH-quinone oxidoreductase subunit A: HU725_014520; NADH-quinone oxidoreductase subunit E: nuoE (HU725_014535); NADH-quinone oxidoreductase subunit F: nuoF (HU725_014540); NADH-quinone oxidoreductase subunit G: nuoG (HU725_014545); NADH-quinone oxidoreductase subunit H: nuoH (HU725_014550); NADH-quinone oxidoreductase subunit I: nuoI (HU725_014555); NADH-quinone oxidoreductase subunit J: nuoJ (HU725_014560); NADH-quinone oxidoreductase subunit K: nuoK (HU725_014565); NADH-quinone oxidoreductase subunit L: nuoL (HU725_014570); NADH-quinone oxidoreductase subunit M: nuoM (HU725_014575); NADH-quinone oxidoreductase subunit N: nuoN (HU725_014580); NADH-quinone oxidoreductase subunit C/D: nuoC (HU725_014530).

[Other genes on the map]
ccoN (HU725_015390): cytochrome-c oxidase, cbb3-type subunit I [K00404; EC 7.1.1.9]
ccoN (HU725_015410): cytochrome-c oxidase, cbb3-type subunit I [K00404; EC 7.1.1.9]
ccoO (HU725_015395): cytochrome-c oxidase, cbb3-type subunit II [K00405]
ccoO (HU725_015415): cytochrome-c oxidase, cbb3-type subunit II [K00405]
ccoP (HU725_015405): cytochrome-c oxidase, cbb3-type subunit III [K00406]
ccoP (HU725_015425): cytochrome-c oxidase, cbb3-type subunit III [K00406]
HU725_015400: cbb3-type cytochrome c oxidase subunit 3 [K00407]
HU725_015420: cbb3-type cytochrome c oxidase subunit 3 [K00407]
petA (HU725_004220): ubiquinol-cytochrome c reductase iron-sulfur subunit [K00411; EC 7.1.1.8]
HU725_004225: cytochrome bc complex cytochrome b subunit [K00412]
HU725_004230: cytochrome c1 [K00413]
HU725_003690: cytochrome ubiquinol oxidase subunit I [K00425; EC 7.1.1.7]
cydB (HU725_003695): cytochrome d ubiquinol oxidase subunit II [K00426; EC 7.1.1.7]
ppk1 (HU725_022075): polyphosphate kinase [K00937; EC 2.7.4.1]
ppa (HU725_002680): inorganic pyrophosphatase [K01507; EC 3.6.1.1]
atpB (HU725_022810): F-type H+-transporting ATPase subunit a [K02108]
atpE (HU725_022805): F-type H+-transporting ATPase subunit c [K02110]
atpA (HU725_022790): F-type H+/Na+-transporting ATPase subunit alpha [K02111; EC 7.1.2.2, 7.2.2.1]
atpD (HU725_022780): F-type H+/Na+-transporting ATPase subunit beta [K02112; EC 7.1.2.2, 7.2.2.1]
atpG (HU725_022785): F-type H+-transporting ATPase subunit gamma [K02115]
cyoE (HU725_000310): heme o synthase [K02257; EC 2.5.1.141]
cyoE (HU725_018885): heme o synthase [K02257; EC 2.5.1.141]
HU725_000305: COX15/CtaA family protein [K02259; EC 1.17.99.9]
ctaD (HU725_000275): cytochrome c oxidase subunit I [K02274; EC 7.1.1.9]
coxB (HU725_000270): cytochrome c oxidase subunit II [K02275; EC 7.1.1.9]
HU725_000285: cytochrome c oxidase subunit 3 [K02276; EC 7.1.1.9]
cyoA (HU725_018905): cytochrome o ubiquinol oxidase subunit II [K02297; EC 7.1.1.3]
cyoB (HU725_018900): cytochrome o ubiquinol oxidase subunit I [K02298; EC 7.1.1.3]
cyoC (HU725_018895): cytochrome o ubiquinol oxidase subunit III [K02299]
cyoD (HU725_018890): cytochrome o ubiquinol oxidase subunit IV [K02300]

[Modules complete in this genome]
Cytochrome c oxidase, cbb3-type (M00156)
NADH:quinone oxidoreductase, prokaryotes (M00144)
Succinate dehydrogenase, prokaryotes (M00149)
Cytochrome bc1 complex respiratory unit (M00151)
Cytochrome c oxidase, prokaryotes (M00155)
Cytochrome o ubiquinol oxidase (M00417)
F-type ATPase, prokaryotes and chloroplasts (M00157)
